Dopamine biosynthesis in Alaudala cheleensis

Class: Catecholamine biosynthesis. Proteins placed by automatic annotation (unreviewed entries).

Other members. Genes: Th (ALACHE_R04782, A0A7L2CF95)
